Organism: Bifidobacterium aerophilum. Proteins placed by automatic annotation (unreviewed entries).

Member: glucuronate isomerase (EC 5.3.1.12). Genes: uxaC (GFD25_02075, A0A6N9Z3M7)
  D-glucuronate = D-fructuronate [RHEA:13049]

Pathway: pentose and glucuronate interconversion (carbohydrate metabolism) in Bifidobacterium aerophilum.
